Transferases: glycosyltransferases (EC 2.4) in the metabolic network bigg_iJO1366 of Escherichia coli (strain K12)

- Heptosyltransferase I (LPS core synthesis) (HEPT1): ADP-L-glycero-beta-D-manno-heptose + alpha-Kdo-(2->4)-alpha-Kdo-(2->6)-lipid A (E. coli) => ADP + H(+) + L-alpha-D-Hep-(1->5)-[alpha-Kdo-(2->4)]-alpha-Kdo-(2->6)-lipid A (E. coli) [cytoplasm]. Genes: waaC. EC 2.4.99.23
- Nicotinate-nucleotide dimethylbenzimidazole phosphoribosyltransferase (NNDMBRT): nicotinate beta-D-ribonucleotide + 5,6-dimethylbenzimidazole => alpha-ribazole 5'-phosphate + H(+) + nicotinate [cytoplasm]. Genes: cobT. EC 2.4.2.21
- Purine-nucleoside phosphorylase (Inosine) (PUNP5): alpha-D-ribose 1-phosphate + hypoxanthine <=> inosine + phosphate [cytoplasm]. Genes: deoD or xapA. EC 2.4.2.1
- Purine-nucleoside phosphorylase (Adenosine) (PUNP1): alpha-D-ribose 1-phosphate + adenine <=> adenosine + phosphate [cytoplasm]. Genes: deoD. EC 2.4.2.1
- 1,4-alpha-glucan branching enzyme (glycogen -> bglycogen) (GLBRAN2/GLDBRAN2): alpha-maltotetraose <=> Branching glycogen [cytoplasm]. Genes: glgB or glgX. EC 2.4.1.18
- Glycogen phosphorylase (GLCP2): Branching glycogen + phosphate => D-glucopyranose 1-phosphate [cytoplasm]. Genes: glgP or malP. EC 2.4.1.1
- Glycogen synthase (ADPGlc) (GLCS1): ADP-alpha-D-glucose => ADP + alpha-maltotetraose [cytoplasm]. Genes: glgA. EC 2.4.1.21
- Guanine phosphoribosyltransferase (GUAPRT): 5-phospho-alpha-D-ribose 1-diphosphate + guanine => GMP + diphosphate [cytoplasm]. Genes: hpt or gpt. EC 2.4.2.8, 2.4.2.22
- Heptosyltransferase IV (LPS core synthesis) (HEPT4): ADP-L-glycero-beta-D-manno-heptose + Glucosyl-glucosyl-galactosyl-glucosyl-inner core oligosaccharide lipid A => ADP + H(+) + Core oligosaccharide lipid A [cytoplasm]. Genes: waaU. EC 2.4.1.56
- Hypoxanthine phosphoribosyltransferase (Hypoxanthine) (HXPRT): 5-phospho-alpha-D-ribose 1-diphosphate + hypoxanthine => IMP + diphosphate [cytoplasm]. Genes: hpt or gpt. EC 2.4.2.8
- Lipid A disaccaride synthase (LPADSS): UDP-2-N,3-O-bis[(3R)-3-hydroxytetradecanoyl]-alpha-D-glucosamine + 2-N,3-O-bis[(3R)-3-hydroxytetradecanoyl]-alpha-D-glucosaminyl 1-phosphate => UDP + lipid A disaccharide (E. coli) + H(+) [cytoplasm]. Genes: lpxB. EC 2.4.1.182
- Maltodextrin phosphorylase (maltopentaose) (MLTP1): alpha-maltopentaose + phosphate <=> alpha-maltotetraose + D-glucopyranose 1-phosphate [cytoplasm]. Genes: malP. EC 2.4.1.1
- Maltodextrin phosphorylase (maltohexaose) (MLTP2): alpha-maltopentaose + D-glucopyranose 1-phosphate <=> alpha-maltohexaose + phosphate [cytoplasm]. Genes: malP. EC 2.4.1.1
- Maltodextrin phosphorylase (maltoheptaose) (MLTP3): alpha-maltoheptaose + phosphate <=> alpha-maltohexaose + D-glucopyranose 1-phosphate [cytoplasm]. Genes: malP. EC 2.4.1.1
- Purine-nucleoside phosphorylase (Deoxyadenosine) (PUNP2): 2-deoxy-alpha-D-ribose 1-phosphate + adenine <=> 2'-deoxyadenosine + phosphate [cytoplasm]. Genes: deoD. EC 2.4.2.1
- Purine-nucleoside phosphorylase (Guanosine) (PUNP3): alpha-D-ribose 1-phosphate + guanine <=> guanosine + phosphate [cytoplasm]. Genes: deoD or xapA. EC 2.4.2.1
- Purine-nucleoside phosphorylase (Deoxyguanosine) (PUNP4): 2-deoxy-alpha-D-ribose 1-phosphate + guanine <=> 2'-deoxyguanosine + phosphate [cytoplasm]. Genes: deoD or xapA. EC 2.4.2.1
- Purine-nucleoside phosphorylase (Deoxyinosine) (PUNP6): 2-deoxy-alpha-D-ribose 1-phosphate + hypoxanthine <=> 2'-deoxyinosine + phosphate [cytoplasm]. Genes: deoD or xapA. EC 2.4.2.1
- Triphosphoribosyl-dephospho-CoA synthase (TPRDCOAS): 3'-dephospho-CoA + ATP => adenine + 2'-(5''-triphospho-alpha-D-ribosyl)-3'-dephospho-CoA [cytoplasm]. Genes: citG. EC 2.4.2.52
- UDP-N-acetylglucosamine-N-acetylmuramyl-(pentapeptide)pyrophosphoryl-undecaprenol N-acetylglucosamine transferase (UAGPT3): UDP-N-acetyl-alpha-D-glucosamine + Undecaprenyl-diphospho-N-acetylmuramoyl-L-alanyl-D-glutamyl-meso-2,6-diaminopimeloyl-D-alanyl-D-alanine => UDP + H(+) + Undecaprenyl-diphospho-N-acetylmuramoyl-(N-acetylglucosamine)-L-ala-D-glu-meso-2,6-diaminopimeloyl-D-ala-D-ala [cytoplasm]. Genes: murG. EC 2.4.1.227
- DTDP-N-4-acetamido-4,6-dideoxy-D-galactose transferase (AADDGT): dTDP-4-acetamido-4,6-dideoxy-alpha-D-galactose + Undecaprenyl-diphospho-N-acetylglucosamine-N-acetylmannosaminuronate => Undecaprenyl-diphospho N-acetylglucosamine-N-acetylmannosaminuronate-N-acetamido-4,6-dideoxy-D-galactose + dTDP + H(+) [cytoplasm]. Genes: wecF. EC 2.4.1.325
- ATP phosphoribosyltransferase (ATPPRT): 5-phospho-alpha-D-ribose 1-diphosphate + ATP + 3 H(+) => diphosphate + 1-(5-Phosphoribosyl)-ATP [cytoplasm]. Genes: hisG. EC 2.4.2.17
- Glutamine phosphoribosyldiphosphate amidotransferase (GLUPRT): 5-phospho-alpha-D-ribose 1-diphosphate + L-glutamine + H2O => diphosphate + 5-phospho-beta-D-ribosylamine + L-glutamate [cytoplasm]. Genes: purF. EC 2.4.2.14
- Nicotinate-nucleotide diphosphorylase (carboxylating) (NNDPR): 5-phospho-alpha-D-ribose 1-diphosphate + 2 H(+) + quinolinate => nicotinate beta-D-ribonucleotide + diphosphate + CO2 [cytoplasm]. Genes: nadC. EC 2.4.2.19
- Orotate phosphoribosyltransferase (ORPT): orotidine 5'-phosphate + diphosphate <=> 5-phospho-alpha-D-ribose 1-diphosphate + orotate [cytoplasm]. Genes: pyrE. EC 2.4.2.10
- Purine-nucleoside phosphorylase (Xanthosine) (PUNP7): alpha-D-ribose 1-phosphate + xanthine <=> xanthosine + phosphate [cytoplasm]. Genes: xapA. EC 2.4.2.1
- Xanthine phosphoribosyltransferase (XPPT): 5-phospho-alpha-D-ribose 1-diphosphate + xanthine => XMP + diphosphate [cytoplasm]. Genes: gpt. EC 2.4.2.22
- Adenine phosphoribosyltransferase (ADPT): 5-phospho-alpha-D-ribose 1-diphosphate + adenine => diphosphate + AMP [cytoplasm]. Genes: apt. EC 2.4.2.7
- Anthranilate phosphoribosyltransferase (ANPRT): 5-phospho-alpha-D-ribose 1-diphosphate + anthranilate => diphosphate + N-(5-phospho-beta-D-ribosyl)anthranilate [cytoplasm]. Genes: trpD. EC 2.4.2.18
- Pyrimidine-nucleoside phosphorylase (uracil) (PYNP2r): uridine + phosphate <=> alpha-D-ribose 1-phosphate + uracil [cytoplasm]. Genes: udp. EC 2.4.2.3
- 3-deoxy-D-manno-octulosonic acid transferase (MOAT): CMP-3-deoxy-alpha-D-manno-octulosonic acid + lipid IVA (E. coli) => alpha-Kdo-(2->6)-lipid IVA (E. coli) + CMP + H(+) [cytoplasm]. Genes: waaA. EC 2.4.99.12
- 3-deoxy-D-manno-octulosonic acid transferase (MOAT2): alpha-Kdo-(2->6)-lipid IVA (E. coli) + CMP-3-deoxy-alpha-D-manno-octulosonic acid => CMP + alpha-Kdo-(2->4)-alpha-Kdo-(2->6)-lipid IVA (E. coli) + H(+) [cytoplasm]. Genes: waaA. EC 2.4.99.13
- Thymidine phosphorylase (TMDPP): 2-deoxy-alpha-D-ribose 1-phosphate + thymine <=> thymidine + phosphate [cytoplasm]. Genes: deoA. EC 2.4.2.4
- UDP-N-acetyl-D-mannosaminuronic acid transferase (ACMAMUT): UDP-N-acetyl-alpha-D-mannosaminouronate + Undecaprenyl diphospho N-acetyl-glucosamine => UDP + Undecaprenyl-diphospho-N-acetylglucosamine-N-acetylmannosaminuronate + H(+) [cytoplasm]. Genes: rffM. EC 2.4.1.180
- Amylomaltase (maltohexaose) (AMALT4): alpha-maltohexaose + D-maltose => alpha-maltoheptaose + D-glucose [cytoplasm]. Genes: malQ. EC 2.4.1.25
- Deoxyuridine phosphorylase (DURIPP): 2-deoxy-alpha-D-ribose 1-phosphate + uracil <=> 2'-deoxyuridine + phosphate [cytoplasm]. Genes: deoD or deoA. EC 2.4.2.1, 2.4.2.4
- Alpha,alpha-trehalose-phosphate synthase (UDP-forming) (TRE6PS): D-glucose 6-phosphate + UDP-alpha-D-glucose => UDP + alpha,alpha-trehalose 6-phosphate + H(+) [cytoplasm]. Genes: otsA. EC 2.4.1.15
- Amylomaltase (maltotriose) (AMALT1): D-maltose + alpha-maltotriose => D-glucose + alpha-maltotetraose [cytoplasm]. Genes: malQ. EC 2.4.1.25
- Amylomaltase (maltotetraose) (AMALT2): D-maltose + alpha-maltotetraose => alpha-maltopentaose + D-glucose [cytoplasm]. Genes: malQ. EC 2.4.1.25
- Amylomaltase (maltopentaose) (AMALT3): alpha-maltopentaose + D-maltose => alpha-maltohexaose + D-glucose [cytoplasm]. Genes: malQ. EC 2.4.1.25
- Heptosyltransferase II (LPS core synthesis) (HEPT2): ADP-L-glycero-beta-D-manno-heptose + L-alpha-D-Hep-(1->5)-[alpha-Kdo-(2->4)]-alpha-Kdo-(2->6)-lipid A (E. coli) => ADP + Heptosyl-heptosyl-kdo2-lipidA + H(+) [cytoplasm]. Genes: waaF. EC 2.4.99.24
- Uracil phosphoribosyltransferase (UPPRT): 5-phospho-alpha-D-ribose 1-diphosphate + uracil => diphosphate + UMP [cytoplasm]. Genes: upp. EC 2.4.2.9
